D-alanine biosynthesis in Winkia neuii

Class: Amino-acid biosynthesis. Proteins placed by automatic annotation (unreviewed entries).

Sub-pathway: D-alanine from L-alanine
Step 1 of 1: alanine racemase (EC 5.1.1.1). Genes: alr (CYJ19_03635, A0A2I1INP5)
  L-alanine = D-alanine [RHEA:20249]
